EMBL GEMs Kerstersia gyiorum CG1: Glycine, serine, alanine, and threonine metabolism
Organism: Kerstersia gyiorum CG1
3 reactions and 2 genes.
The model file names no subsystems; reactions are grouped by the subsystem or pathway that their identifiers have in BiGG, VMH, KEGG or MetaCyc, so a group may be only a fragment of its pathway.

1. HSDx, EC 1.1.1.3
   L-Homoserine + NAD+ <-> L-Aspartate 4-semialdehyde + H+ + NADH  (cytosol)
   Genes: WP_068374547.1

2. L-allo-Threonine Aldolase (THRA2i), EC 4.1.2.5
   L-Allo-threonine -> Acetaldehyde + Glycine  (cytosol)
   Genes: WP_068367205.1

3. Threonine aldolase (THRAi), EC 4.1.2.5
   L-Threonine -> Acetaldehyde + Glycine  (cytosol)
   Genes: WP_068367205.1